Pyrroloquinoline quinone biosynthesis in Methyloligella halotolerans

Class: Cofactor biosynthesis. Proteins placed by automatic annotation (unreviewed entries).

Member: pyrroloquinoline-quinone synthase (EC 1.3.3.11). Genes: pqqC (A7A08_00054, A0A1E2S176)
  6-(2-amino-2-carboxyethyl)-7,8-dioxo-1,2,3,4,7,8-hexahydroquinoline-2,4-dicarboxylate + 3 O2 = pyrroloquinoline quinone + 2 H2O2 + 2 H2O + H(+) [RHEA:10692]
Member: PqqA peptide cyclase (EC 1.21.98.4). Genes: pqqE (A7A08_00052, A0A1E2S1N2)
  [PQQ precursor protein] + S-adenosyl-L-methionine = E-Y cross-linked-[PQQ precursor protein] + 5'-deoxyadenosine + L-methionine + H(+) [RHEA:56836]
Other members. Genes: pqqB (A7A08_01485, A0A1E2RYZ5), A7A08_01350 (A0A1E2S143), A7A08_00053 (A0A1E2S168), A7A08_01349 (A0A1E2S1G3)
